Polyprenyl Metabolism in Nocardia miyunensis NBRC 108239
Subsystem of EMBL GEMs Nocardia miyunensis NBRC 108239, a genome-scale metabolic model of Nocardia miyunensis NBRC 108239. It holds 4 reactions and 2 genes.
The model file names no subsystems; reactions are grouped by the subsystem or pathway that their identifiers have in BiGG, VMH, KEGG or MetaCyc, so a group may be only a fragment of its pathway.

1. DCPDPS
   Farnesyl diphosphate + 7 Isopentenyl diphosphate => 7 Diphosphate + (E,E,E,E,E,E,E,Z,Z) Decaprenyl diphosphate  (cytosol)

2. UDPDPS2
   Isopentenyl diphosphate + (E,E,E,E,E,E,E,Z,Z) Decaprenyl diphosphate => Diphosphate + Undecaprenyl diphosphate  (cytosol)
   Genes: WP_067665419.1

3. Decaprenyl synthase (DPPS), EC 2.5.1.91
   Farnesyl diphosphate + 7 Isopentenyl diphosphate => 7 Diphosphate + All trans Decaprenyl diphosphate  (cytosol)
   Genes: WP_084530939.1

4. Undecaprenyl-diphosphate synthase (UDPDPS)
   Isopentenyl diphosphate + All trans Decaprenyl diphosphate => Diphosphate + Undecaprenyl diphosphate  (cytosol)
   Genes: WP_067665419.1 or WP_084530939.1